Organism: Aneurinibacillus migulanus. Proteins placed by automatic annotation (unreviewed entries).

Member: glucose-6-phosphate isomerase (EC 5.3.1.9). Genes: pgi (AF333_21355, A0A0D1W6R4), pgi (AF333_24890, A0A0D1XCC2)
  alpha-D-glucose 6-phosphate = beta-D-fructose 6-phosphate [RHEA:11816]
Member: triose-phosphate isomerase (EC 5.3.1.1). Genes: tpiA (AF333_03515, A0A0D1UW01)
  D-glyceraldehyde 3-phosphate = dihydroxyacetone phosphate [RHEA:18585]
Member: phosphoenolpyruvate carboxykinase (ATP) (EC 4.1.1.49). Genes: pckA (AF333_00340, A0A0D1X9D2)
  oxaloacetate + ATP = phosphoenolpyruvate + ADP + CO2 [RHEA:18617]
Member: L-serine ammonia-lyase (EC 4.3.1.17). Genes: AF333_22650 (A0A0D1X675)
  L-serine = pyruvate + NH4(+) [RHEA:19169]

Pathway: gluconeogenesis (carbohydrate biosynthesis) in Aneurinibacillus migulanus.
